L-arginine degradation VI (arginase 2 pathway)

Organism: Linum usitatissimum
Source: FlaxCyc enzyme list, placed on PMN pathways by enzyme name (computationally predicted pathway/genome database)

Identifier: ARG-PRO-PWY
Pathway class: L-arginine Degradation
Linked pathways: L-proline -> L-proline degradation
Evidence in the reference record: computational

Summary (from the reference record of this pathway):
In AraCyc: The existence of this pathway in Arabidopsis is supported by literature evidence. Arabidopsis enzymes were found for each step of this pathway, suggesting its existence in this organism. However the pathway as it is presented remains to be confirmed. The computational assignment of enzymes and genes to the pathway remains to be validated. In the meantime, more information on curated enzymes from other species can be obtained by clicking on the pathway unification link to MetaCyc (see below).

Steps:
1. H2O + L-arginine => urea + L-ornithine (EC 3.5.3.1; ARGINASE-RXN)
   enzyme: arginase, encoded by LUS10030288.G, LUS10000795.G
2. L-ornithine + 2-oxoglutarate => L-glutamate + L-glutamate 5-semialdehyde (EC 2.6.1.13; ORNITHINE-GLU-AMINOTRANSFERASE-RXN)
   enzyme: ornithine aminotransferase, encoded by LUS10038510.G, LUS10023299.G
3. L-glutamate 5-semialdehyde <=> H+ + H2O + (S)-1-pyrroline-5-carboxylate (SPONTPRO-RXN; spontaneous)
4. (S)-1-pyrroline-5-carboxylate + NAD(P)H + 2 H+ => L-proline + NAD(P)+ (EC 1.5.1.2; PYRROLINECARBREDUCT-RXN)
   enzyme: pyrroline-5-carboxylate reductase, encoded by LUS10034453.G, LUS10019103.G

Genes (6): LUS10030288.G, LUS10000795.G, LUS10038510.G, LUS10023299.G, LUS10034453.G, LUS10019103.G
